Glycerophospholipid metabolism in Henriciella mobilis

Class: Membrane lipid metabolism. Proteins placed by automatic annotation (unreviewed entries).

Member: glycerol-3-phosphate dehydrogenase [NAD(P)(+)] (EC 1.1.1.94); glycerol-3-phosphate dehydrogenase (NAD(+)) (EC 1.1.1.8). Genes: gpsA (D1223_06140, A0A399RKI0)
  sn-glycerol 3-phosphate + NAD(+) = dihydroxyacetone phosphate + NADH + H(+) [RHEA:11092]
  sn-glycerol 3-phosphate + NADP(+) = dihydroxyacetone phosphate + NADPH + H(+) [RHEA:11096]
